MapMan bin: Nutrient uptake > metal homeostasis > iron > long-distance iron transport > metal chelator nicotianamine transporter (TCR)
Species: Glycine max
Database: MapMan bin assignment (PLAZA 5.0)
Identifier: 25.4.2.5.3
Parent bin: Nutrient uptake > metal homeostasis > iron > long-distance iron transport

Genes assigned to this bin (8):
- LOC121172699 (uncharacterized LOC121172699)
- LOC100789302 (hippocampus abundant transcript-like protein 1)
- LOC100803054 (hippocampus abundant transcript-like protein 1)
- LOC100805770 (hippocampus abundant transcript-like protein 1)
- Glyma.20G186933
- Glyma.10G203600
- LOC100799551 (tetracycline resistance protein, class H)
- LOC100789917 (hippocampus abundant transcript-like protein 1)
